EMBL GEMs Tamlana agarivorans JW 26: 4 hydroxyphenylacetate catabolism
Organism: Tamlana agarivorans JW 26
6 reactions and 2 genes.
The model file names no subsystems; reactions are grouped by the subsystem or pathway that their identifiers have in BiGG, VMH, KEGG or MetaCyc, so a group may be only a fragment of its pathway.

reaction | equation | compartment | EC | gene rule | PMID
4HOXPACMOF: 4 hydroxyphenylacetate 3 monooxygenase FADH2 | FADH2 + O2 + 4-Hydroxyphenylacetate => FAD + H2O + 3-4-Dihydroxyphenylacetate | cytosol | 1.14.14.9 | - | -
DHPDO: 3 4 dihydroxyphenylacetate 2 3 dioxygenase | O2 + 3-4-Dihydroxyphenylacetate => H+ + 2-Hydroxy-5-carboxymethylmuconate-Semialdehyde | cytosol | 1.13.11.15 | - | -
CMCMSAD: 4 carboxy 2 hydroxymuconate 6 semialdehyde dehydrogenase | H2O + NAD+ + 2-Hydroxy-5-carboxymethylmuconate-Semialdehyde => 2 H+ + NADH + 5-Carboxymethyl-2-hydroxymuconate | cytosol | 1.2.1.60 | WP_067149619.1 | -
OPTCCL: 5 carboxy 2 oxohept 3 enedioate decarboxylation | H+ + 5-Carboxy-2-oxohept-3-enedioate => CO2 + 2-Hydroxyhepta-2-4-dienedioate | cytosol | - | WP_067147720.1 | -
2HH24DDH: 2hh24dd hydratase | H2O + 2-Hydroxyhepta-2-4-dienedioate => 4-Hydroxy-2-ketopimelate | cytosol | - | - | -
4H2KPILY: 4h2kpi Lyase | 4-Hydroxy-2-ketopimelate => Pyruvate + Succinic semialdehyde | cytosol | 4.1.2.52 | - | -

Genes: WP_067149619.1, WP_067147720.1